Target: Htr1b
Organism: Rattus norvegicus (translated from human by orthology)
Identifier: P28564
Protein name: 5-hydroxytryptamine receptor 1B

Regulation collected from pathway and interaction resources:
- Tph1 (Tryptophan 5-hydroxylase 1) activates Htr1b [CellTalkDB, Fantom5, HPMR, Wang, iTALK; PMID 32196115, 10953292]
- S100a10 acts on Htr1b [Cellinker; PMID 19211900]
- A0A0G2JSI8 regulates transcription of Htr1b [HTRIdb; PMID 20610535]
- Phosphorylation at Ser154 by Gsk3b [PhosphoSite]
- Binding partners, no direction known: Htr1b [HINT, HPRD; PMID 11854302]; Mdfi [HINT, IntAct; PMID 25910212, 24722188, 25416956]